DNA damage response > DNA repair polymerase activities > DNA polymerase zeta heterodimer > catalytic subunit REV3
Phyllostachys edulis, MapMan bin assignment (PLAZA 5.0)

Identifier: 14.2.6.1
Parent bin: DNA damage response > DNA repair polymerase activities > DNA polymerase zeta heterodimer

Genes assigned to this bin (1):
- PH02Gene21789
